One subsystem of AGORA2 Moraxella catarrhalis BC1, a genome-scale metabolic model of Moraxella catarrhalis BC1, version 2.01: 5 reactions and 5 genes.
Reactions are grouped by the subsystem they have in other AGORA2 strains.

- Dimethylallyl diphosphate + Isopentenyl diphosphate -> Geranyl diphosphate + Diphosphate in the cytoplasm. Dimethylallyltranstransferase (EC 2.5.1.1), encoded by unknown gene and E9Q_RS06350 and WP_003668475.1 and unknown gene. Rhea 22411; KEGG R01658; MetaNetX MNXR97512.
- Geranyl diphosphate + Isopentenyl diphosphate -> Farnesyl diphosphate + Diphosphate in the cytoplasm. Geranyltranstransferase (EC 2.5.1.10), encoded by DQN50_RS05550 [WP_003660152.1] or (WP_003668475.1 and E9Q_RS06350 and unknown genes or E9Q_RS06350. Rhea 19364; KEGG R02003; MetaNetX MNXR99634.
- Farnesyl diphosphate + Isopentenyl diphosphate -> 2-trans,6-trans,10-trans-geranylgeranyl diphosphate(3-) + Diphosphate in the cytoplasm. Farnesyltranstransferase (EC 2.5.1.29), encoded by DQN50_RS05550 [WP_003660152.1]. MetaNetX MNXR55435.
- Farnesyl diphosphate + Isopentenyl diphosphate -> Diphosphate + trans,trans,cis-Geranylgeranyl diphosphate in the cytoplasm. Farnesyltranstransferase (Trans, Trans, Cis-Geranylgeranyl Diphosphate-Generating) (EC 2.5.1.-), encoded by E9Q_RS05395. MetaNetX MNXR99666.
- H+ + NADH + O2 + squalene -> (S)-2,3-epoxysqualene + H2O + NAD+ in the cytoplasm. Squalene epoxidase (nad[c]), encoded by sodA [WP_003662998.1]. MetaNetX MNXR4898.

Genes: E9Q_RS06350, WP_003668475.1, DQN50_RS05550, E9Q_RS05395, sodA

Subsystem: Cholesterol metabolism